Fatty acid degradation in Brettanomyces bruxellensis
Subsystem of ecModel (Yeast-Species-GEMs, ec_Dekkera_bruxellensis_GEM), a genome-scale metabolic model of Brettanomyces bruxellensis. It holds 119 reactions and 12 genes.

1. acetyl-CoA C-acyltransferase (palmitoyl-CoA), EC 2.3.1.16
   3-oxooctadecanoyl-CoA + CoA -> acetyl-CoA + palmitoyl-CoA  (peroxisome)
   Genes: A0A3F2Y7V7_DEKBR

2. acyl-CoA oxidase (hexadecanoyl-CoA), EC 1.3.3.6
   oxygen + palmitoyl-CoA -> hexadec-2-enoyl-CoA + hydrogen peroxide  (peroxisome)
   Genes: A0A3F2XZM1_DEKBR

3. acetyl-CoA C-acyltransferase (tetracosanoyl-CoA), EC 2.3.1.16
   3-oxohexacosanoyl-CoA + CoA -> acetyl-CoA + tetracosanoyl-CoA  (peroxisome)
   Genes: A0A3F2Y7V7_DEKBR

4. acyl-CoA oxidase (tetracosanoyl-CoA), EC 1.3.3.6
   oxygen + tetracosanoyl-CoA -> hydrogen peroxide + trans-tetracos-2-enoyl-CoA  (peroxisome)
   Genes: A0A3F2XZM1_DEKBR

5. acetyl-CoA C-acyltransferase (myristoyl-CoA), EC 2.3.1.16
   3-oxopalmitoyl-CoA + CoA -> acetyl-CoA + myristoyl-CoA  (peroxisome)
   Genes: A0A3F2Y7V7_DEKBR

6. acyl-CoA oxidase (tetradecanoyl-CoA), EC 1.3.3.6
   myristoyl-CoA + oxygen -> hydrogen peroxide + trans-tetradec-2-enoyl-CoA  (peroxisome)
   Genes: A0A3F2XZM1_DEKBR

7. acetyl-CoA C-acyltransferase (lauroyl-CoA), EC 2.3.1.16
   3-oxotetradecanoyl-CoA + CoA -> acetyl-CoA + lauroyl-CoA  (peroxisome)
   Genes: A0A3F2Y7V7_DEKBR

8. acyl-CoA oxidase (dodecanoyl-CoA), EC 1.3.3.6
   lauroyl-CoA + oxygen -> hydrogen peroxide + trans-dodec-2-enoyl-CoA  (peroxisome)
   Genes: A0A3F2XZM1_DEKBR

9. acetyl-CoA C-acyltransferase (octanoyl-CoA), EC 2.3.1.16
   3-oxodecanoyl-CoA + CoA -> acetyl-CoA + octanoyl-CoA  (peroxisome)
   Genes: A0A3F2Y7V7_DEKBR

10. acyl-CoA oxidase (octanoyl-CoA), EC 1.3.3.6
   octanoyl-CoA + oxygen -> hydrogen peroxide + trans-oct-2-enoyl-CoA  (peroxisome)
   Genes: A0A3F2XZM1_DEKBR

11. acetyl-CoA C-acyltransferase (decanoyl-CoA), EC 2.3.1.16
   3-oxolauroyl-CoA + CoA -> acetyl-CoA + decanoyl-CoA  (peroxisome)
   Genes: A0A3F2Y7V7_DEKBR

12. acyl-CoA oxidase (decanoyl-CoA), EC 1.3.3.6
   decanoyl-CoA + oxygen -> hydrogen peroxide + trans-dec-2-enoyl-CoA  (peroxisome)
   Genes: A0A3F2XZM1_DEKBR

13. acyl-CoA oxidase (hexacosanoyl-CoA), EC 1.3.3.6
   hexacosanoyl-CoA + oxygen -> hydrogen peroxide + trans-hexacos-2-enoyl-CoA  (peroxisome)
   Genes: A0A3F2XZM1_DEKBR

14. mitochondrial alcohol dehydrogenase, EC 1.1.1.1
   acetaldehyde + H+ + NADH -> ethanol + NAD  (mitochondrion)
   Genes: A0A3F2XYU1_DEKBR or A0A3F2Y544_DEKBR or A0A3F2Y1W9_DEKBR

15. aldehyde dehydrogenase (2-methylbutanol, NAD), EC 1.1.1.1
   2-methylbutanal + H+ + NADH -> 2-methylbutanol + NAD  (mitochondrion)
   Genes: A0A3F2XYU1_DEKBR or A0A3F2Y544_DEKBR or A0A3F2Y1W9_DEKBR

16. aldehyde dehydrogenase (2-phenylethanol, NAD), EC 1.1.1.1
   H+ + NADH + phenylacetaldehyde -> 2-phenylethanol + NAD  (mitochondrion)
   Genes: A0A3F2XYU1_DEKBR or A0A3F2Y544_DEKBR or A0A3F2Y1W9_DEKBR

17. aldehyde dehydrogenase (acetylaldehyde, NAD), EC 1.2.1.5
   acetaldehyde + H2O + NAD -> acetate + 2 H+ + NADH  (mitochondrion)
   Genes: Dekkera_bruxellensis@Seq_1901 or A0A3F2Y088_DEKBR or Dekkera_bruxellensis@Seq_5334

18. aldehyde dehydrogenase (acetylaldehyde, NADP), EC 1.2.1.5
   acetaldehyde + H2O + NADP(+) -> acetate + 2 H+ + NADPH  (mitochondrion)
   Genes: Dekkera_bruxellensis@Seq_1901 or A0A3F2Y088_DEKBR or Dekkera_bruxellensis@Seq_5334

19. aldehyde dehydrogenase (indole-3-acetaldehyde, NAD), EC 1.2.1.5
   H2O + indol-3-ylacetaldehyde + NAD -> 2 H+ + indole-3-acetate + NADH  (mitochondrion)
   Genes: Dekkera_bruxellensis@Seq_1901 or A0A3F2Y088_DEKBR or Dekkera_bruxellensis@Seq_5334

20. aldehyde dehydrogenase (indole-3-acetaldehyde, NADP), EC 1.2.1.4
   H2O + indol-3-ylacetaldehyde + NADP(+) -> 2 H+ + indole-3-acetate + NADPH  (cytoplasm)
   Genes: Dekkera_bruxellensis@Seq_1901 or A0A3F2Y088_DEKBR or Dekkera_bruxellensis@Seq_5334

21. aldehyde dehydrogenase (indole-3-acetaldehyde, NADP), EC 1.2.1.5
   H2O + indol-3-ylacetaldehyde + NADP(+) -> 2 H+ + indole-3-acetate + NADPH  (mitochondrion)
   Genes: Dekkera_bruxellensis@Seq_1901 or A0A3F2Y088_DEKBR or Dekkera_bruxellensis@Seq_5334

22. aldehyde dehydrogenase (isoamyl alcohol, NAD), EC 1.1.1.1
   3-methylbutanal + H+ + NADH -> isoamylol + NAD  (mitochondrion)
   Genes: A0A3F2XYU1_DEKBR or A0A3F2Y544_DEKBR or A0A3F2Y1W9_DEKBR

23. aldehyde dehydrogenase (isobutyl alcohol, NAD), EC 1.1.1.1
   H+ + isobutyraldehyde + NADH -> isobutanol + NAD  (mitochondrion)
   Genes: A0A3F2XYU1_DEKBR or A0A3F2Y544_DEKBR or A0A3F2Y1W9_DEKBR

24. aldehyde dehydrogenase (tryptophol, NAD), EC 1.1.1.1
   H+ + indol-3-ylacetaldehyde + NADH -> NAD + tryptophol  (mitochondrion)
   Genes: A0A3F2XYU1_DEKBR or A0A3F2Y544_DEKBR or A0A3F2Y1W9_DEKBR

25. Aminobutyraldehyde dehydrogenase, EC 1.2.1.5
   4-aminobutanal + H2O + NAD -> gamma-aminobutyrate + 2 H+ + NADH  (mitochondrion)
   Genes: Dekkera_bruxellensis@Seq_1901 or A0A3F2Y088_DEKBR or Dekkera_bruxellensis@Seq_5334

26. acyl-CoA oxidase (palmitoleoyl-CoA), EC 1.3.3.6
   oxygen + palmitoleoyl-CoA(4-) -> hydrogen peroxide + trans-2,cis-9-hexadecadienoyl-CoA  (peroxisome)
   Genes: A0A3F2XZM1_DEKBR

27. acyl-CoA oxidase (oleoyl-CoA), EC 1.3.3.6
   oleoyl-CoA + oxygen -> hydrogen peroxide + trans-2,cis-9-octadecadienoyl-CoA  (peroxisome)
   Genes: A0A3F2XZM1_DEKBR

28. acetyl-CoA C-acyltransferase (acetyl-CoA), EC 2.3.1.16
   CoA + acetoacetyl-CoA -> 2 acetyl-CoA  (peroxisome)
   Genes: A0A3F2Y7V7_DEKBR

29. acetyl-CoA C-acyltransferase (butanoyl-CoA), EC 2.3.1.16
   CoA + 3-oxohexanoyl-CoA -> acetyl-CoA + butanoyl-CoA  (peroxisome)
   Genes: A0A3F2Y7V7_DEKBR

30. acyl-CoA oxidase (butanoyl-CoA), EC 1.3.3.6
   oxygen + butanoyl-CoA -> hydrogen peroxide + but-2-enoyl-CoA  (peroxisome)
   Genes: A0A3F2XZM1_DEKBR

31. acetyl-CoA C-acyltransferase (hexanoyl-CoA), EC 2.3.1.16
   CoA + 3-oxooctanoyl-CoA -> acetyl-CoA + hexanoyl-CoA  (peroxisome)
   Genes: A0A3F2Y7V7_DEKBR

32. acyl-CoA oxidase (hexanoyl-CoA), EC 1.3.3.6
   oxygen + hexanoyl-CoA -> hydrogen peroxide + trans-hex-2-enoyl-CoA  (peroxisome)
   Genes: A0A3F2XZM1_DEKBR

33. acetyl-CoA C-acyltransferase (stearoyl-CoA), EC 2.3.1.16
   CoA + 3-oxoicosanoyl-CoA -> acetyl-CoA + stearoyl-CoA  (peroxisome)
   Genes: A0A3F2Y7V7_DEKBR

34. acyl-CoA oxidase (octadecanoyl-CoA), EC 1.3.3.6
   oxygen + stearoyl-CoA -> hydrogen peroxide + trans-octadec-2-enoyl-CoA  (peroxisome)
   Genes: A0A3F2XZM1_DEKBR

35. acetyl-CoA C-acyltransferase (icosanoyl-CoA), EC 2.3.1.16
   CoA + 3-oxodocosanoyl-CoA -> acetyl-CoA + icosanoyl-CoA  (peroxisome)
   Genes: A0A3F2Y7V7_DEKBR

36. acyl-CoA oxidase (icosanoyl-CoA), EC 1.3.3.6
   oxygen + icosanoyl-CoA -> hydrogen peroxide + trans-icos-2-enoyl-CoA  (peroxisome)
   Genes: A0A3F2XZM1_DEKBR

37. acetyl-CoA C-acyltransferase (docosanoyl-CoA), EC 2.3.1.16
   CoA + 3-oxotetracosanoyl-CoA -> acetyl-CoA + docosanoyl-CoA  (peroxisome)
   Genes: A0A3F2Y7V7_DEKBR

38. acyl-CoA oxidase (docosanoyl-CoA), EC 1.3.3.6
   oxygen + docosanoyl-CoA -> hydrogen peroxide + trans-docos-2-enoyl-CoA  (peroxisome)
   Genes: A0A3F2XZM1_DEKBR

39. acetyl-CoA C-acyltransferase (cis-tetradec-7-enoyl-CoA), EC 2.3.1.16
   CoA + 3-oxo-cis-hexadec-9-enoyl-CoA -> acetyl-CoA + cis-tetradec-7-enoyl-CoA  (peroxisome)
   Genes: A0A3F2Y7V7_DEKBR

40. acyl-CoA oxidase (cis-tetradec-7-enoyl-CoA), EC 1.3.3.6
   oxygen + cis-tetradec-7-enoyl-CoA -> hydrogen peroxide + trans-2,cis-7-tetradecadienoyl-CoA  (peroxisome)
   Genes: A0A3F2XZM1_DEKBR

41. acetyl-CoA C-acyltransferase (cis-dodec-5-enoyl-CoA), EC 2.3.1.16
   CoA + 3-oxo-cis-tetradec-7-enoyl-CoA -> acetyl-CoA + cis-dodec-5-enoyl-CoA  (peroxisome)
   Genes: A0A3F2Y7V7_DEKBR

42. acyl-CoA oxidase (cis-dodec-5-enoyl-CoA), EC 1.3.3.6
   oxygen + cis-dodec-5-enoyl-CoA -> hydrogen peroxide + trans-2,cis-5-dodecadienoyl-CoA  (peroxisome)
   Genes: A0A3F2XZM1_DEKBR

43. delta3,delta2-enoyl-CoA isomerase (trans-2,cis-5-dodecadienoyl-CoA), EC 5.3.3.8
   trans-2,cis-5-dodecadienoyl-CoA -> trans-3,cis-5-dodecadienoyl-CoA  (peroxisome)
   Genes: A0A3F2Y7H6_DEKBR

44. acetyl-CoA C-acyltransferase (cis-dec-3-enoyl-CoA), EC 2.3.1.16
   CoA + 3-oxo-cis-dodec-5-enoyl-CoA -> acetyl-CoA + cis-dec-3-enoyl-CoA  (peroxisome)
   Genes: A0A3F2Y7V7_DEKBR

45. delta3,delta2-enoyl-CoA isomerase (cis-dec-3-enoyl-CoA), EC 5.3.3.8
   cis-dec-3-enoyl-CoA -> trans-dec-2-enoyl-CoA  (peroxisome)
   Genes: A0A3F2Y7H6_DEKBR

46. acetyl-CoA C-acyltransferase (cis-hexadec-7-enoyl-CoA), EC 2.3.1.16
   CoA + 3-oxo-cis-octadec-9-enoyl-CoA -> acetyl-CoA + cis-hexadec-7-enoyl-CoA  (peroxisome)
   Genes: A0A3F2Y7V7_DEKBR

47. acyl-CoA oxidase (cis-hexadec-7-enoyl-CoA), EC 1.3.3.6
   oxygen + cis-hexadec-7-enoyl-CoA -> hydrogen peroxide + trans-2,cis-7-hexadecadienoyl-CoA  (peroxisome)
   Genes: A0A3F2XZM1_DEKBR

48. acetyl-CoA C-acyltransferase (cis-tetradec-5-enoyl-CoA), EC 2.3.1.16
   CoA + 3-oxo-cis-hexadec-7-enoyl-CoA -> acetyl-CoA + cis-tetradec-5-enoyl-CoA  (peroxisome)
   Genes: A0A3F2Y7V7_DEKBR

49. acyl-CoA oxidase (cis-tetradec-5-enoyl-CoA), EC 1.3.3.6
   oxygen + cis-tetradec-5-enoyl-CoA -> hydrogen peroxide + trans-2,cis-5-tetradecadienoyl-CoA  (peroxisome)
   Genes: A0A3F2XZM1_DEKBR

50. delta3,delta2-enoyl-CoA isomerase (trans-2,cis-5-tetradecadienoyl-CoA), EC 5.3.3.8
   trans-2,cis-5-tetradecadienoyl-CoA -> trans-3,cis-5-tetradecadienoyl-CoA  (peroxisome)
   Genes: A0A3F2Y7H6_DEKBR

51. acetyl-CoA C-acyltransferase (cis-dodec-3-enoyl-CoA), EC 2.3.1.16
   CoA + 3-oxo-cis-tetradec-5-enoyl-CoA -> acetyl-CoA + cis-dodec-3-enoyl-CoA  (peroxisome)
   Genes: A0A3F2Y7V7_DEKBR

52. delta3,delta2-enoyl-CoA isomerase (cis-dodec-3-enoyl-CoA), EC 5.3.3.8
   cis-dodec-3-enoyl-CoA -> trans-dodec-2-enoyl-CoA  (peroxisome)
   Genes: A0A3F2Y7H6_DEKBR

53. delta3,delta2-enoyl-CoA isomerase (trans-dodec-3-enoyl-CoA), EC 5.3.3.8
   trans-dodec-3-enoyl-CoA -> trans-dodec-2-enoyl-CoA  (peroxisome)
   Genes: A0A3F2Y7H6_DEKBR

54. delta3,delta2-enoyl-CoA isomerase (trans-tetradec-3-enoyl-CoA), EC 5.3.3.8
   trans-tetradec-3-enoyl-CoA -> trans-tetradec-2-enoyl-CoA  (peroxisome)
   Genes: A0A3F2Y7H6_DEKBR

55. aldehyde dehydrogenase (2-methylbutanol, NAD) (arm)
   2-methylbutanal + H+ + NADH -> pmet_r_0166  (cytoplasm)
   Genes: A0A3F2XYU1_DEKBR or A0A3F2XYX7_DEKBR or A0A3F2Y544_DEKBR or A0A3F2Y1W9_DEKBR

56. aldehyde dehydrogenase (2-methylbutanol, NAD) (No1)
   pmet_r_0166 + 8.0515e-06 prot_A0A3F2XYU1 -> 2-methylbutanol + NAD  (cytoplasm)
   Genes: A0A3F2XYU1_DEKBR

57. aldehyde dehydrogenase (2-methylbutanol, NAD) (No2)
   pmet_r_0166 + 8.0515e-06 prot_A0A3F2XYX7 -> 2-methylbutanol + NAD  (cytoplasm)
   Genes: A0A3F2XYX7_DEKBR

58. aldehyde dehydrogenase (2-methylbutanol, NAD) (No3)
   pmet_r_0166 + 8.0515e-06 prot_A0A3F2Y544 -> 2-methylbutanol + NAD  (cytoplasm)
   Genes: A0A3F2Y544_DEKBR

59. aldehyde dehydrogenase (2-methylbutanol, NAD) (No4)
   pmet_r_0166 + 8.0515e-06 prot_A0A3F2Y1W9 -> 2-methylbutanol + NAD  (cytoplasm)
   Genes: A0A3F2Y1W9_DEKBR

60. aldehyde dehydrogenase (2-phenylethanol, NAD) (arm)
   H+ + NADH + phenylacetaldehyde -> pmet_r_0169  (cytoplasm)
   Genes: A0A3F2XYU1_DEKBR or A0A3F2XYX7_DEKBR or A0A3F2Y544_DEKBR or A0A3F2Y1W9_DEKBR

61. aldehyde dehydrogenase (2-phenylethanol, NAD) (No1)
   8.0515e-06 prot_A0A3F2XYU1 + pmet_r_0169 -> 2-phenylethanol + NAD  (cytoplasm)
   Genes: A0A3F2XYU1_DEKBR

62. aldehyde dehydrogenase (2-phenylethanol, NAD) (No2)
   8.0515e-06 prot_A0A3F2XYX7 + pmet_r_0169 -> 2-phenylethanol + NAD  (cytoplasm)
   Genes: A0A3F2XYX7_DEKBR

63. aldehyde dehydrogenase (2-phenylethanol, NAD) (No3)
   8.0515e-06 prot_A0A3F2Y544 + pmet_r_0169 -> 2-phenylethanol + NAD  (cytoplasm)
   Genes: A0A3F2Y544_DEKBR

64. aldehyde dehydrogenase (2-phenylethanol, NAD) (No4)
   8.0515e-06 prot_A0A3F2Y1W9 + pmet_r_0169 -> 2-phenylethanol + NAD  (cytoplasm)
   Genes: A0A3F2Y1W9_DEKBR

65. aldehyde dehydrogenase (isoamyl alcohol, NAD) (arm)
   3-methylbutanal + H+ + NADH -> pmet_r_0179  (cytoplasm)
   Genes: A0A3F2XYU1_DEKBR or A0A3F2XYX7_DEKBR or A0A3F2Y544_DEKBR or A0A3F2Y1W9_DEKBR

66. aldehyde dehydrogenase (isoamyl alcohol, NAD) (No1)
   8.0515e-06 prot_A0A3F2XYU1 + pmet_r_0179 -> isoamylol + NAD  (cytoplasm)
   Genes: A0A3F2XYU1_DEKBR

67. aldehyde dehydrogenase (isoamyl alcohol, NAD) (No2)
   8.0515e-06 prot_A0A3F2XYX7 + pmet_r_0179 -> isoamylol + NAD  (cytoplasm)
   Genes: A0A3F2XYX7_DEKBR

68. aldehyde dehydrogenase (isoamyl alcohol, NAD) (No3)
   8.0515e-06 prot_A0A3F2Y544 + pmet_r_0179 -> isoamylol + NAD  (cytoplasm)
   Genes: A0A3F2Y544_DEKBR

69. aldehyde dehydrogenase (isoamyl alcohol, NAD) (No4)
   8.0515e-06 prot_A0A3F2Y1W9 + pmet_r_0179 -> isoamylol + NAD  (cytoplasm)
   Genes: A0A3F2Y1W9_DEKBR

70. aldehyde dehydrogenase (isobutyl alcohol, NAD) (arm)
   H+ + isobutyraldehyde + NADH -> pmet_r_0182  (cytoplasm)
   Genes: A0A3F2XYU1_DEKBR or A0A3F2XYX7_DEKBR or A0A3F2Y544_DEKBR or A0A3F2Y1W9_DEKBR

71. aldehyde dehydrogenase (isobutyl alcohol, NAD) (No1)
   8.0515e-06 prot_A0A3F2XYU1 + pmet_r_0182 -> isobutanol + NAD  (cytoplasm)
   Genes: A0A3F2XYU1_DEKBR

72. aldehyde dehydrogenase (isobutyl alcohol, NAD) (No2)
   8.0515e-06 prot_A0A3F2XYX7 + pmet_r_0182 -> isobutanol + NAD  (cytoplasm)
   Genes: A0A3F2XYX7_DEKBR

73. aldehyde dehydrogenase (isobutyl alcohol, NAD) (No3)
   8.0515e-06 prot_A0A3F2Y544 + pmet_r_0182 -> isobutanol + NAD  (cytoplasm)
   Genes: A0A3F2Y544_DEKBR

74. aldehyde dehydrogenase (isobutyl alcohol, NAD) (No4)
   8.0515e-06 prot_A0A3F2Y1W9 + pmet_r_0182 -> isobutanol + NAD  (cytoplasm)
   Genes: A0A3F2Y1W9_DEKBR

75. aldehyde dehydrogenase (tryptophol, NAD) (arm)
   H+ + indol-3-ylacetaldehyde + NADH -> pmet_r_0186  (cytoplasm)
   Genes: A0A3F2XYU1_DEKBR or A0A3F2XYX7_DEKBR or A0A3F2Y544_DEKBR or A0A3F2Y1W9_DEKBR

76. aldehyde dehydrogenase (tryptophol, NAD) (No1)
   8.0515e-06 prot_A0A3F2XYU1 + pmet_r_0186 -> NAD + tryptophol  (cytoplasm)
   Genes: A0A3F2XYU1_DEKBR

77. aldehyde dehydrogenase (tryptophol, NAD) (No2)
   8.0515e-06 prot_A0A3F2XYX7 + pmet_r_0186 -> NAD + tryptophol  (cytoplasm)
   Genes: A0A3F2XYX7_DEKBR

78. aldehyde dehydrogenase (tryptophol, NAD) (No3)
   8.0515e-06 prot_A0A3F2Y544 + pmet_r_0186 -> NAD + tryptophol  (cytoplasm)
   Genes: A0A3F2Y544_DEKBR

79. aldehyde dehydrogenase (tryptophol, NAD) (No4)
   8.0515e-06 prot_A0A3F2Y1W9 + pmet_r_0186 -> NAD + tryptophol  (cytoplasm)
   Genes: A0A3F2Y1W9_DEKBR

80. formaldehyde dehydrogenase (No1)
   formaldehyde + glutathione + NAD + 0.0010404 prot_A0A3F2XYX7 -> H+ + NADH + S-formylglutathione  (cytoplasm)
   Genes: A0A3F2XYX7_DEKBR

81. acetyl-CoA C-acetyltransferase, EC 2.3.1.9
   2 acetyl-CoA -> acetoacetyl-CoA + CoA  (cytoplasm)
   Genes: A0A3F2Y8B3_DEKBR

82. acetyl-CoA C-acetyltransferase (reversible), EC 2.3.1.9
   acetoacetyl-CoA + CoA -> 2 acetyl-CoA  (cytoplasm)
   Genes: A0A3F2Y8B3_DEKBR

83. acetyl-CoA C-acetyltransferase, EC 2.3.1.9
   2 acetyl-CoA -> acetoacetyl-CoA + CoA  (mitochondrion)
   Genes: A0A3F2Y8B3_DEKBR

84. acetyl-CoA C-acetyltransferase (reversible), EC 2.3.1.9
   acetoacetyl-CoA + CoA -> 2 acetyl-CoA  (mitochondrion)
   Genes: A0A3F2Y8B3_DEKBR

85. alcohol dehydrogenase (ethanol to acetaldehyde), EC 1.1.1.1
   ethanol + NAD -> acetaldehyde + H+ + NADH  (cytoplasm)
   Genes: A0A3F2XYU1_DEKBR or A0A3F2Y544_DEKBR or A0A3F2Y1W9_DEKBR

86. aldehyde dehydrogenase (acetaldehyde, NADP), EC 1.2.1.4
   acetaldehyde + H2O + NADP(+) -> acetate + 2 H+ + NADPH  (cytoplasm)
   Genes: Dekkera_bruxellensis@Seq_1901 or A0A3F2Y088_DEKBR or Dekkera_bruxellensis@Seq_5334

87. alcohol dehydrogenase, (acetaldehyde to ethanol), EC 1.1.1.1
   acetaldehyde + H+ + NADH -> ethanol + NAD  (cytoplasm)
   Genes: A0A3F2XYU1_DEKBR or A0A3F2Y544_DEKBR or A0A3F2Y1W9_DEKBR

88. fatty-acid--CoA ligase (dodecanoate), ER membrane, EC 6.2.1.3
   CoA + ATP + laurate -> lauroyl-CoA + AMP + diphosphate  (endoplasmic reticulum membrane)
   Genes: A0A3F2Y457_DEKBR

89. fatty-acid--CoA ligase (dodecanoate), ER membrane (reversible), EC 6.2.1.3
   lauroyl-CoA + AMP + diphosphate -> CoA + ATP + laurate  (endoplasmic reticulum membrane)
   Genes: A0A3F2Y457_DEKBR

90. fatty-acid--CoA ligase (tetradecanoate), ER membrane, EC 6.2.1.3
   CoA + ATP + myristate -> myristoyl-CoA + AMP + diphosphate  (endoplasmic reticulum membrane)
   Genes: A0A3F2Y457_DEKBR

91. fatty-acid--CoA ligase (tetradecanoate), ER membrane (reversible), EC 6.2.1.3
   myristoyl-CoA + AMP + diphosphate -> CoA + ATP + myristate  (endoplasmic reticulum membrane)
   Genes: A0A3F2Y457_DEKBR

92. fatty-acid--CoA ligase (hexadecanoate), ER membrane, EC 6.2.1.3
   CoA + ATP + palmitate -> palmitoyl-CoA + AMP + diphosphate  (endoplasmic reticulum membrane)
   Genes: A0A3F2Y457_DEKBR

93. fatty-acid--CoA ligase (hexadecanoate), ER membrane (reversible), EC 6.2.1.3
   palmitoyl-CoA + AMP + diphosphate -> CoA + ATP + palmitate  (endoplasmic reticulum membrane)
   Genes: A0A3F2Y457_DEKBR

94. fatty-acid--CoA ligase (hexadecenoate), ER membrane, EC 6.2.1.3
   CoA + ATP + palmitoleate -> palmitoleoyl-CoA(4-) + AMP + diphosphate  (endoplasmic reticulum membrane)
   Genes: A0A3F2Y457_DEKBR

95. fatty-acid--CoA ligase (hexadecenoate), ER membrane (reversible), EC 6.2.1.3
   palmitoleoyl-CoA(4-) + AMP + diphosphate -> CoA + ATP + palmitoleate  (endoplasmic reticulum membrane)
   Genes: A0A3F2Y457_DEKBR

96. fatty-acid--CoA ligase (octadecanoate), ER membrane, EC 6.2.1.3
   CoA + ATP + stearate -> stearoyl-CoA + AMP + diphosphate  (endoplasmic reticulum membrane)
   Genes: A0A3F2Y457_DEKBR

97. fatty-acid--CoA ligase (octadecanoate), ER membrane (reversible), EC 6.2.1.3
   stearoyl-CoA + AMP + diphosphate -> CoA + ATP + stearate  (endoplasmic reticulum membrane)
   Genes: A0A3F2Y457_DEKBR

98. fatty-acid--CoA ligase (octadecenoate), ER membrane, EC 6.2.1.3
   CoA + ATP + oleate -> oleoyl-CoA + AMP + diphosphate  (endoplasmic reticulum membrane)
   Genes: A0A3F2Y457_DEKBR

99. fatty-acid--CoA ligase (octadecenoate), ER membrane (reversible), EC 6.2.1.3
   oleoyl-CoA + AMP + diphosphate -> CoA + ATP + oleate  (endoplasmic reticulum membrane)
   Genes: A0A3F2Y457_DEKBR

100. fatty-acid--CoA ligase (dodecanoate), lipid particle, EC 6.2.1.3
   CoA + ATP + laurate -> diphosphate + AMP + lauroyl-CoA  (lipid particle)
   Genes: A0A3F2Y457_DEKBR

101. fatty-acid--CoA ligase (dodecanoate), lipid particle (reversible), EC 6.2.1.3
   diphosphate + AMP + lauroyl-CoA -> CoA + ATP + laurate  (lipid particle)
   Genes: A0A3F2Y457_DEKBR

102. fatty-acid--CoA ligase (tetradecanoate), lipid particle, EC 6.2.1.3
   CoA + ATP + myristate -> diphosphate + AMP + myristoyl-CoA  (lipid particle)
   Genes: A0A3F2Y457_DEKBR

103. fatty-acid--CoA ligase (tetradecanoate), lipid particle (reversible), EC 6.2.1.3
   diphosphate + AMP + myristoyl-CoA -> CoA + ATP + myristate  (lipid particle)
   Genes: A0A3F2Y457_DEKBR

104. fatty-acid--CoA ligase (hexadecanoate), lipid particle, EC 6.2.1.3
   CoA + ATP + palmitate -> diphosphate + AMP + palmitoyl-CoA  (lipid particle)
   Genes: A0A3F2Y457_DEKBR

105. fatty-acid--CoA ligase (hexadecanoate), lipid particle (reversible), EC 6.2.1.3
   diphosphate + AMP + palmitoyl-CoA -> CoA + ATP + palmitate  (lipid particle)
   Genes: A0A3F2Y457_DEKBR

106. fatty-acid--CoA ligase (hexadecenoate), lipid particle, EC 6.2.1.3
   CoA + ATP + palmitoleate -> diphosphate + AMP + palmitoleoyl-CoA(4-)  (lipid particle)
   Genes: A0A3F2Y457_DEKBR

107. fatty-acid--CoA ligase (hexadecenoate), lipid particle (reversible), EC 6.2.1.3
   diphosphate + AMP + palmitoleoyl-CoA(4-) -> CoA + ATP + palmitoleate  (lipid particle)
   Genes: A0A3F2Y457_DEKBR

108. fatty-acid--CoA ligase (octadecanoate), lipid particle, EC 6.2.1.3
   CoA + ATP + stearate -> diphosphate + AMP + stearoyl-CoA  (lipid particle)
   Genes: A0A3F2Y457_DEKBR

109. fatty-acid--CoA ligase (octadecanoate), lipid particle (reversible), EC 6.2.1.3
   diphosphate + AMP + stearoyl-CoA -> CoA + ATP + stearate  (lipid particle)
   Genes: A0A3F2Y457_DEKBR

110. fatty-acid--CoA ligase (octadecenoate), lipid particle, EC 6.2.1.3
   CoA + ATP + oleate -> diphosphate + AMP + oleoyl-CoA  (lipid particle)
   Genes: A0A3F2Y457_DEKBR

111. fatty-acid--CoA ligase (octadecenoate), lipid particle (reversible), EC 6.2.1.3
   diphosphate + AMP + oleoyl-CoA -> CoA + ATP + oleate  (lipid particle)
   Genes: A0A3F2Y457_DEKBR

112. fatty-acid--CoA ligase (arachidate), cell envelope, EC 6.2.1.3
   ATP + CoA + arachidate -> AMP + diphosphate + icosanoyl-CoA  (cell envelope)
   Genes: A0A3F2Y457_DEKBR

113. fatty-acid--CoA ligase (arachidate), cell envelope (reversible), EC 6.2.1.3
   AMP + diphosphate + icosanoyl-CoA -> ATP + CoA + arachidate  (cell envelope)
   Genes: A0A3F2Y457_DEKBR

114. fatty-acid--CoA ligase (behenate), cell envelope, EC 6.2.1.3
   ATP + CoA + behenate -> AMP + diphosphate + docosanoyl-CoA  (cell envelope)
   Genes: A0A3F2Y457_DEKBR

115. fatty-acid--CoA ligase (behenate), cell envelope (reversible), EC 6.2.1.3
   AMP + diphosphate + docosanoyl-CoA -> ATP + CoA + behenate  (cell envelope)
   Genes: A0A3F2Y457_DEKBR

116. fatty-acid--CoA ligase (lignoceric acid), cell envelope, EC 6.2.1.3
   ATP + CoA + lignoceric acid -> AMP + diphosphate + tetracosanoyl-CoA  (cell envelope)
   Genes: A0A3F2Y457_DEKBR

117. fatty-acid--CoA ligase (lignoceric acid), cell envelope (reversible), EC 6.2.1.3
   AMP + diphosphate + tetracosanoyl-CoA -> ATP + CoA + lignoceric acid  (cell envelope)
   Genes: A0A3F2Y457_DEKBR

118. fatty-acid--CoA ligase (cerotic acid), cell envelope, EC 6.2.1.3
   ATP + CoA + cerotic acid -> AMP + diphosphate + hexacosanoyl-CoA  (cell envelope)
   Genes: A0A3F2Y457_DEKBR

119. fatty-acid--CoA ligase (cerotic acid), cell envelope (reversible), EC 6.2.1.3
   AMP + diphosphate + hexacosanoyl-CoA -> ATP + CoA + cerotic acid  (cell envelope)
   Genes: A0A3F2Y457_DEKBR

Genes: A0A3F2Y7V7_DEKBR, A0A3F2Y8B3_DEKBR, A0A3F2XZM1_DEKBR, A0A3F2XYU1_DEKBR, A0A3F2Y544_DEKBR, A0A3F2Y1W9_DEKBR, Dekkera_bruxellensis@Seq_1901, A0A3F2Y088_DEKBR, Dekkera_bruxellensis@Seq_5334, A0A3F2Y457_DEKBR, A0A3F2Y7H6_DEKBR, A0A3F2XYX7_DEKBR